Porphyrin and chlorophyll metabolism in Chryseobacterium taklimakanense
Subsystem of 536441.7 (emmamglass/ProbioticsAndWomensHealth), a genome-scale metabolic model of Chryseobacterium taklimakanense. It holds 22 reactions and 24 genes.
The model file names no subsystems; reactions are grouped by the subsystem or pathway that their identifiers have in BiGG, VMH, KEGG or MetaCyc, so a group may be only a fragment of its pathway.
The model names genes by KEGG entries, such as ipo:Ilyop_2371. These are probably homologs, not this organism's own genes.

- Precorrin 3B + S-Adenosyl-L-methionine <-> Precorrin 4 + S-Adenosyl-homocysteine + 2 H+ in the cytosol. S-Adenosyl-L-methionine:precorrin-3B C17-methyltransferase (EC 2.1.1.131), encoded by ipo:Ilyop_2371.
- Cobalt-precorrin 3 + S-Adenosyl-L-methionine <-> Cobalt-precorrin 4 + S-Adenosyl-homocysteine + H+ in the cytosol. precorrin-3B C17-methyltransferase (EC 2.1.1.131), encoded by ipo:Ilyop_2371.
- Cobalt-precorrin 5B + S-Adenosyl-L-methionine <-> Cobalt-precorrin 6 + S-Adenosyl-homocysteine + H+ in the cytosol. S-Adenosyl-L-Methionine:Cobalt-Precorrin-5B (C1)-Methyltransferase (EC 2.1.1.195), encoded by pth:PTH_0951 or fpr:FP2_02770.
- 4 Fe2+ + O2 + 4 H+ <-> 4 fe3 + 2 H2O in the cytosol. Ferroxidase, Iron Ii:Oxygen Oxidoreductase (EC 1.16.3.1), encoded by dvn:HQ394_11640 or sacc:EYD13_00555.
- Mg + Protoporphyrin + H2O + ATP <-> Mg-protoporphyrin IX + ADP + Phosphate + 3 H+ in the cytosol. Magnesium-protoporphyrin IX chelatase (EC 6.6.1.1), encoded by salq:SYNTR_0276 or stq:Spith_1491 or mka:MK0192.
- L-Glutamate1-semialdehyde <-> 5-Aminolevulinate in the cytosol. (S)-4-Amino-5-oxopentanoate 4,5-aminomutase (EC 5.4.3.8), encoded by ctak:4412677_01001 or ncn:BZZ01_15460.
- 2 5-Aminolevulinate -> Porphobilinogen + 2 H2O + H+ in the cytosol. 5-Aminolevulinate hydro-lyase(adding 5-aminolevulinate and (EC 4.2.1.24), encoded by ctak:4412677_02264.
- H2O + 4 Porphobilinogen -> 4 NH3 + Hydroxymethylbilane in the cytosol. (4-[2-carboxyethyl]-3-[carboxymethyl]pyrrol-2-yl)methyltransferase (hydrolysing) (EC 2.5.1.61, 4.3.1.8), encoded by ctak:4412677_01476.
- Hydroxymethylbilane <-> UroporphyrinogenIII + H2O in the cytosol. Hydroxymethylbilane hydro-lyase(cyclizing) (EC 4.2.1.75), encoded by ctak:4412677_01712 or ctak:4412677_01475.
- 4 H+ + UroporphyrinogenIII -> 4 CO2 + CoproporphyrinogenIII in the cytosol. Uroporphyrinogen Iii Decarboxylase (EC 4.1.1.37), encoded by ctak:4412677_01474.
- CoproporphyrinogenIII + 2 S-Adenosyl-L-methionine <-> ProtoporphyrinogenIX + 2 CO2 + 2 L-Methionine + 2 5'-Deoxyadenosine in the cytosol. Coproporphyrinogen-Iii:S-Adenosyl-L-Methionine Oxidoreductase(Decarboxylating) (EC 1.3.98.3, 1.3.99.22), encoded by cnr:EB819_00920 or ctak:4412677_00689 or tvu:AB849_010090.
- Protoporphyrin + Fe2+ <-> Heme + 2 H+ in the cytosol. FCLT (EC 4.99.1.1), encoded by ctak:4412677_01976.
- Precorrin 2 + NAD <-> NADH + 2 H+ + Sirohydrochlorin in the cytosol. S-Adenosyl-L-methionine:uroporphyrin-III C-methyltransferase (EC 1.3.1.76), encoded by chk:D4L85_32325.
- Co2+ + Sirohydrochlorin <-> Cobalt-precorrin 2 + 2 H+ in the cytosol. Anaerobic Cobalt Chelatase (EC 4.99.1.3), encoded by kal:KALB_1452.
- Sirohydrochlorin + Fe2+ <-> Siroheme + 2 H+ in the cytosol. Sirohydrochlorin Ferrochelatase (EC 4.99.1.4), encoded by chk:D4L85_32325.
- Chlorophyllide + 2 H+ + Reducedferredoxin <-> 2-deacetyl-2-vinyl bacteriochlorophyllide a + Oxidizedferredoxin in the cytosol. 3-vinylbacteriochlorophyllide-a:ferredoxin oxidoreductase, encoded by tmb:Thimo_3005.
- 2-devinyl-2-hydroxyethylchlorophyllide a + 2 H+ + Reducedferredoxin <-> 3-Hydroxyethylbacteriochlorophyllide a + Oxidizedferredoxin in the cytosol. 3-hydroxyethylbacteriochlorophyllide-a:ferredoxin oxidoreductase, encoded by tmb:Thimo_3005.
- Cobinamide + ATP <-> Adenosyl cobinamide + Triphosphate in the cytosol. ATP:cobinamide Cobeta-adenosyltransferase (EC 2.5.1.17), encoded by ctak:4412677_02273.
- Cob(I)yrinate diamide + ATP <-> Adenosyl cobyrinate diamide + Triphosphate in the cytosol. ATP:cob(I)yrinic acid-a,c-diamide Cobeta-adenosyltransferase (EC 2.5.1.17), encoded by ctak:4412677_02273.
- Cbl + ATP <-> Calomide + Triphosphate in the cytosol. Atp:Cob(I)Alamin Co-Beta-Adenosyltransferase (EC 2.5.1.17), encoded by ctak:4412677_02273.
- UroporphyrinogenI + 4 H+ -> CoproporphyrinogenI + 4 CO2 in the cytosol. RXN-10642 (EC 4.1.1.37), encoded by ctak:4412677_01474.
- Dimethylbenzimidazole + Nicotinate ribonucleotide <-> alpha-Ribazole 5'-phosphate + H+ + Niacin in the cytosol. CobT (EC 2.4.2.21), encoded by bpl:BURPS1106A_1037.